DUMP biosynthesis in Pontimicrobium aquaticum

Class: Pyrimidine metabolism. Proteins placed by automatic annotation (unreviewed entries).

Sub-pathway: dUMP from dCTP (dUTP route)
Step 2 of 2: dUTP diphosphatase (EC 3.6.1.23). Genes: dut (E5167_10515, A0A4U0ESL1)
  dUTP + H2O = dUMP + diphosphate + H(+) [RHEA:10248]
